TRNA-queuosine biosynthesis in Alkaliphilus peptidifermentans DSM 18978

Class: tRNA modification. Proteins placed by automatic annotation (unreviewed entries).

Member: tRNA-guanosine(34) preQ1 transglycosylase (EC 2.4.2.29). Genes: tgt (SAMN03080606_04018, A0A1G5L3A7)
  7-aminomethyl-7-carbaguanine + guanosine(34) in tRNA = 7-aminomethyl-7-carbaguanosine(34) in tRNA + guanine [RHEA:24104]
Member: S-adenosylmethionine:tRNA ribosyltransferase-isomerase (EC 2.4.99.17). Genes: queA (SAMN03080606_04019, A0A1G5L3B8)
  7-aminomethyl-7-carbaguanosine(34) in tRNA + S-adenosyl-L-methionine = epoxyqueuosine(34) in tRNA + adenine + L-methionine + 2 H(+) [RHEA:32155]
